A KEGG organism pathway
Organism: Prodigiosinella confusarubida ATCC 39006 (Prokaryotes > Bacteria > Enterobacteria > Prodigiosinella)
Derived from the reference map by orthology, which does not show that the pathway is active here.

[Interactions and regulation (reference wiring, genes placed by orthology)]
nifS/Ser39006_009060 [iscS] activates Ser39006_009105 [TST].
nifS/Ser39006_009060 [iscS] activates Ser39006_003245 [tusA].
Ser39006_003245 [tusA] activates Ser39006_004665 [tusD].
Ser39006_004665 [tusD] activates Ser39006_004670 [tusC] and Ser39006_009545 [tusE].
Ser39006_009545 [tusE] activates mnmA by binding.
moaD binds moeB.
moaD activates Ser39006_016670 [MOCS2B].
nifS/Ser39006_009060 [iscS] activates moeB.
Ser39006_004675 [tusB] activates Ser39006_004670 [tusC].
nifS/Ser39006_009060 [iscS] activates Ser39006_019025 [thiI].
Ser39006_019025 [thiI] binds Ser39006_002310 [thiF].
Ser39006_002315 [thiS] activates Ser39006_002310 [thiF].

[Genes]
nifS (Ser39006_005375): cysteine desulfurase NifS [K04487; EC 2.8.1.7]
Ser39006_009060: IscS subfamily cysteine desulfurase [K04487; EC 2.8.1.7]
Ser39006_009105: 3-mercaptopyruvate sulfurtransferase [K01011; EC 2.8.1.1, 2.8.1.2]
Ser39006_003245: sulfurtransferase TusA [K04085; EC 2.8.1.-]
Ser39006_004675: sulfurtransferase complex subunit TusB [K07237]
Ser39006_004670: sulfurtransferase complex subunit TusC [K07236]
Ser39006_004665: sulfurtransferase complex subunit TusD [K07235; EC 2.8.1.-]
[EC:2.8.1.-]
Ser39006_009545: sulfurtransferase TusE [K11179; EC 2.8.1.-]
mnmA (Ser39006_014725): tRNA 2-thiouridine(34) synthase MnmA [K00566; EC 2.8.1.13]
Ser39006_016670: molybdopterin synthase catalytic subunit MoaE [K03635; EC 2.8.1.12]
Ser39006_016690: GTP 3',8-cyclase MoaA [K03639; EC 4.1.99.22]
moaD (Ser39006_016675): molybdopterin synthase sulfur carrier subunit [K03636]
moeB (Ser39006_011205): molybdopterin-synthase adenylyltransferase MoeB [K21029; EC 2.7.7.80]
moaC (Ser39006_016680): cyclic pyranopterin monophosphate synthase MoaC [K03637; EC 4.6.1.17]
Ser39006_005825: molybdopterin adenylyltransferase [K03831; EC 2.7.7.75]
moaB (Ser39006_016685): molybdenum cofactor biosynthesis protein [K03638; EC 2.7.7.75]
Ser39006_019025: tRNA 4-thiouridine(8) synthase ThiI [K03151; EC 2.8.1.4]
Ser39006_002315: sulfur carrier protein ThiS [K03154]
Ser39006_002310: molybdopterin-synthase adenylyltransferase MoeB [K03148; EC 2.7.7.73]

Name of this pathway: Sulfur relay system - Prodigiosinella confusarubida ATCC 39006
KEGG pathway sera04122
Class: Genetic Information Processing > Folding, sorting and degradation
